CDP-diacylglycerol biosynthesis in Phoenicopterus ruber ruber

Class: Phospholipid metabolism. Proteins placed by automatic annotation (unreviewed entries).

Sub-pathway: CDP-diacylglycerol from sn-glycerol 3-phosphate
Step 3 of 3: phosphatidate cytidylyltransferase (EC 2.7.7.41). Genes: N337_02184 (A0A091U0T9)
  a 1,2-diacyl-sn-glycero-3-phosphate + CTP + H(+) = a CDP-1,2-diacyl-sn-glycerol + diphosphate [RHEA:16229]
  1-octadecanoyl-2-(9Z-octadecenoyl)-sn-glycero-3-phosphate + CTP + H(+) = 1-octadecanoyl-2-(9Z-octadecenoyl)-sn-glycero-3-cytidine-5'-diphosphate + diphosphate [RHEA:45664]
  1,2-di-(9Z,12Z-octadecadienoyl)-sn-glycero-3-phosphate + CTP + H(+) = 1,2-di-(9Z,12Z-octadecadienoyl)-sn-glycero-3-cytidine-5'-diphosphate + diphosphate [RHEA:45672]
  1-octadecanoyl-2-(5Z,8Z,11Z,14Z-eicosatetraenoyl)-sn-glycero-3-phosphate + CTP + H(+) = 1-octadecanoyl-2-(5Z,8Z,11Z,14Z-eicosatetraenoyl)-sn-glycero-3-cytidine-5'-diphosphate + diphosphate [RHEA:45648]
  1-octadecanoyl-2-(9Z,12Z-octadecadienoyl)-sn-glycero-3-phosphate + CTP + H(+) = 1-octadecanoyl-2-(9Z,12Z-octadecadienoyl)-sn-glycero-3-cytidine-5'-diphosphate + diphosphate [RHEA:45660]
  1,2-di-(5Z,8Z,11Z,14Z)-eicosatetraenoyl-sn-glycero-3-phosphate + CTP + H(+) = 1,2-di-(5Z,8Z,11Z,14Z-eicosatetraenoyl)-sn-glycero-3-cytidine-5'-diphosphate + diphosphate [RHEA:45656]
  1-octadecanoyl-2-(4Z,7Z,10Z,13Z,16Z,19Z-docosahexaenoyl)-sn-glycero-3-phosphate + CTP + H(+) = 1-octadecanoyl-2-(4Z,7Z,10Z,13Z,16Z,19Z-docosahexaenoyl)-sn-glycero-3-cytidine-5'-diphosphate + diphosphate [RHEA:45668]
  1,2-di-(9Z-octadecenoyl)-sn-glycero-3-phosphate + CTP + H(+) = 1,2-di-(9Z-octadecenoyl)-sn-glycero-3-cytidine-5'-diphosphate + diphosphate [RHEA:45676]
  1-hexadecanoyl-2-(5Z,8Z,11Z,14Z-eicosatetraenoyl)-sn-glycero-3-phosphate + CTP + H(+) = 1-hexadecanoyl-2-(5Z,8Z,11Z,14Z-eicosatetraenoyl)-sn-glycero-3-cytidine-5'-diphosphate + diphosphate [RHEA:45652]

Not placed at a step:
Other members. Genes: N337_02103 (A0A091V6C4)
